Pathway: Aminoacyl-tRNA biosynthesis - Aquila chrysaetos chrysaetos (golden eagle)
KEGG pathway achc00970
Organism: Aquila chrysaetos chrysaetos (golden eagle) (Eukaryotes > Animals > Birds > Accipitriformes)
The steps and any description are KEGG's general ones. This genome's genes are matched to them by orthology.
Class: Genetic Information Processing > Translation

## Reactions
* L-Tyrosine => L-Tyrosyl-tRNA(Tyr). ATP + L-Tyrosine + tRNA(Tyr) <=> AMP + Diphosphate + L-Tyrosyl-tRNA(Tyr) (R02918, EC 6.1.1.1). Catalysed by tyrosyl-tRNA synthetase: YARS1 (115351498), YARS2 (115352291).
* L-Alanine => L-Alanyl-tRNA. ATP + L-Alanine + tRNA(Ala) <=> AMP + Diphosphate + L-Alanyl-tRNA (R03038, EC 6.1.1.7). Catalysed by alanyl-tRNA synthetase: AARS1 (115345708), AARS2 (115349743).
* L-Arginine => L-Arginyl-tRNA(Arg). ATP + L-Arginine + tRNA(Arg) <=> AMP + Diphosphate + L-Arginyl-tRNA(Arg) (R03646, EC 6.1.1.19). Catalysed by arginyl-tRNA synthetase: RARS1 (115333996), RARS2 (115352335).
* L-Asparagine => L-Asparaginyl-tRNA(Asn). ATP + L-Asparagine + tRNA(Asn) <=> AMP + Diphosphate + L-Asparaginyl-tRNA(Asn) (R03648, EC 6.1.1.22). Catalysed by asparaginyl-tRNA synthetase: NARS1 (115336783), NARS2 (115353248).
* L-Asparaginyl-tRNA(Asn) => L-Aspartyl-tRNA(Asn). L-Asparaginyl-tRNA(Asn) + L-Glutamate + Orthophosphate + ADP <=> L-Aspartyl-tRNA(Asn) + L-Glutamine + ATP + H2O (R04212, EC 6.3.5.6). Catalysed by aspartyl-tRNA(Asn)/glutamyl-tRNA(Gln) amidotransferase subunit A: QRSL1 (115348781); aspartyl-tRNA(Asn)/glutamyl-tRNA(Gln) amidotransferase subunit B: GATB (115339165); aspartyl-tRNA(Asn)/glutamyl-tRNA(Gln) amidotransferase subunit C: GATC (115345453).
* L-Cysteine => L-Cysteinyl-tRNA(Cys). ATP + L-Cysteine + tRNA(Cys) <=> AMP + Diphosphate + L-Cysteinyl-tRNA(Cys) (R03650, EC 6.1.1.16). Catalysed by cysteinyl-tRNA synthetase: CARS2 (115334523), CARS1 (115351781).
* L-Glutamine => Glutaminyl-tRNA. ATP + L-Glutamine + tRNA(Gln) <=> AMP + Diphosphate + Glutaminyl-tRNA (R03652, EC 6.1.1.18). Catalysed by glutaminyl-tRNA synthetase: QARS1 (115333387).
* Glutaminyl-tRNA => L-Glutamyl-tRNA(Gln). Glutaminyl-tRNA + L-Glutamate + Orthophosphate + ADP <=> L-Glutamyl-tRNA(Gln) + L-Glutamine + ATP + H2O (R03905, EC 6.3.5.7). Catalysed by aspartyl-tRNA(Asn)/glutamyl-tRNA(Gln) amidotransferase subunit A: QRSL1; aspartyl-tRNA(Asn)/glutamyl-tRNA(Gln) amidotransferase subunit B: GATB; aspartyl-tRNA(Asn)/glutamyl-tRNA(Gln) amidotransferase subunit C: GATC.
* Glycine => Glycyl-tRNA(Gly). ATP + Glycine + tRNA(Gly) <=> AMP + Diphosphate + Glycyl-tRNA(Gly) (R03654, EC 6.1.1.14). Catalysed by glycyl-tRNA synthetase: GARS1 (115339523).
* L-Histidine => L-Histidyl-tRNA(His). ATP + L-Histidine + tRNA(His) <=> AMP + Diphosphate + L-Histidyl-tRNA(His) (R03655, EC 6.1.1.21). Catalysed by histidyl-tRNA synthetase: 115333966, 115333967.
* L-Isoleucine => L-Isoleucyl-tRNA(Ile). ATP + L-Isoleucine + tRNA(Ile) <=> AMP + Diphosphate + L-Isoleucyl-tRNA(Ile) (R03656, EC 6.1.1.5). Catalysed by isoleucyl-tRNA synthetase: IARS1 (115333330), IARS2 (115349990).
* L-Leucine => L-Leucyl-tRNA. ATP + L-Leucine + tRNA(Leu) <=> AMP + Diphosphate + L-Leucyl-tRNA (R03657, EC 6.1.1.4). Catalysed by leucyl-tRNA synthetase: LARS1 (115334369), LARS2 (115339129).
* L-Lysine => L-Lysyl-tRNA. ATP + L-Lysine + tRNA(Lys) <=> AMP + Diphosphate + L-Lysyl-tRNA (R03658, EC 6.1.1.6). Catalysed by lysyl-tRNA synthetase, class II: KARS1 (115345880).
* L-Methionine => L-Methionyl-tRNA. ATP + L-Methionine + tRNA(Met) <=> AMP + Diphosphate + L-Methionyl-tRNA (R03659, EC 6.1.1.10). Catalysed by methionyl-tRNA synthetase: MARS2 (115333899), MARS1 (115351080).
* L-Methionyl-tRNA + 10-Formyltetrahydrofolate <=> Tetrahydrofolate + N-Formylmethionyl-tRNA (R03940, EC 2.1.2.9). Catalysed by methionyl-tRNA formyltransferase: MTFMT (115341763).
* L-Phenylalanine => L-Phenylalanyl-tRNA(Phe). ATP + L-Phenylalanine + tRNA(Phe) <=> AMP + Diphosphate + L-Phenylalanyl-tRNA(Phe) (R03660, EC 6.1.1.20). Catalysed by phenylalanyl-tRNA synthetase alpha chain: FARSA (115337996), FARS2 (115352919); phenylalanyl-tRNA synthetase beta chain: FARSB (115347165).
* L-Proline => L-Prolyl-tRNA(Pro). ATP + L-Proline + tRNA(Pro) <=> AMP + Diphosphate + L-Prolyl-tRNA(Pro) (R03661, EC 6.1.1.15). Catalysed by prolyl-tRNA synthetase: PARS2 (115349184); bifunctional glutamyl/prolyl-tRNA synthetase: EPRS1 (115349987).
* L-Serine => L-Seryl-tRNA(Ser). ATP + L-Serine + tRNA(Ser) <=> AMP + Diphosphate + L-Seryl-tRNA(Ser) (R03662, EC 6.1.1.11). Catalysed by seryl-tRNA synthetase: SARS1 (115335311), 115338177, SARS2 (115338179).
* L-Threonine => L-Threonyl-tRNA(Thr). ATP + L-Threonine + tRNA(Thr) <=> AMP + Diphosphate + L-Threonyl-tRNA(Thr) (R03663, EC 6.1.1.3). Catalysed by threonyl-tRNA synthetase: TARS1 (115336949), TARS3 (115342272), TARS2 (115346365).
* L-Tryptophan => L-Tryptophanyl-tRNA(Trp). ATP + L-Tryptophan + tRNA(Trp) <=> AMP + Diphosphate + L-Tryptophanyl-tRNA(Trp) (R03664, EC 6.1.1.2). Catalysed by tryptophanyl-tRNA synthetase: WARS2 (115343942), WARS1 (115351963).
* L-Valine => L-Valyl-tRNA(Val). ATP + L-Valine + tRNA(Val) <=> AMP + Diphosphate + L-Valyl-tRNA(Val) (R03665, EC 6.1.1.9). Catalysed by valyl-tRNA synthetase: 115337537, 115337570.
* L-Aspartate => L-Aspartyl-tRNA(Asp). tRNA(Asp) + L-Aspartate + ATP <=> L-Aspartyl-tRNA(Asp) + Diphosphate + AMP (R05577, EC 6.1.1.12). Catalysed by aspartyl-tRNA synthetase: DARS2 (115349241); aspartyl-tRNA synthetase: DARS1 (115342693).
* L-Glutamate => L-Glutamyl-tRNA(Glu). tRNA(Glu) + L-Glutamate + ATP <=> L-Glutamyl-tRNA(Glu) + Diphosphate + AMP (R05578, EC 6.1.1.17). Catalysed by glutamyl-tRNA synthetase: EARS2 (115335737); bifunctional glutamyl/prolyl-tRNA synthetase: EPRS1.
* L-Serine => L-Seryl-tRNA(Sec). ATP + L-Serine + tRNA(Sec) <=> AMP + Diphosphate + L-Seryl-tRNA(Sec) (R08218, EC 6.1.1.11). Catalysed by seryl-tRNA synthetase: SARS1, 115338177, SARS2.
* L-Seryl-tRNA(Sec) => O-Phosphoseryl-tRNA(Sec). L-Seryl-tRNA(Sec) + ATP <=> O-Phosphoseryl-tRNA(Sec) + ADP (R08223, EC 2.7.1.164). Catalysed by O-phosphoseryl-tRNA(Sec) kinase: PSTK (115348311).
* O-Phosphoseryl-tRNA(Sec) => L-Selenocysteinyl-tRNA(Sec). O-Phosphoseryl-tRNA(Sec) + Selenophosphoric acid + H2O <=> L-Selenocysteinyl-tRNA(Sec) + 2 Orthophosphate (R08224, EC 2.9.1.2). Catalysed by O-phospho-L-seryl-tRNASec:L-selenocysteinyl-tRNA synthase: SEPSECS (115343337).
